Acetyl-CoA biosynthesis in Mollisia scopiformis

Class: Metabolic intermediate biosynthesis. Proteins placed by automatic annotation (unreviewed entries).

Sub-pathway: acetyl-CoA from acetate
Step 1 of 2: acetate kinase (EC 2.7.2.1). Genes: LY89DRAFT_779062 (A0A194XKF5)
  acetate + ATP = acetyl phosphate + ADP [RHEA:11352]
